Organism: Sulfuritalea hydrogenivorans sk43H. Proteins placed by automatic annotation (unreviewed entries).

Sub-pathway: AMP from ADP
Step 1 of 1: adenylate kinase (EC 2.7.4.3). Genes: adk (SUTH_01105, W0SDQ5)
  AMP + ATP = 2 ADP [RHEA:12973]

Pathway: AMP biosynthesis via salvage pathway (purine metabolism) in Sulfuritalea hydrogenivorans sk43H.
